One subsystem of EMBL GEMs Marinimicrobium agarilyticum DSM 16975, a genome-scale metabolic model of Marinimicrobium agarilyticum DSM 16975: 3 reactions and 1 gene.
The model file names no subsystems; reactions are grouped by the subsystem or pathway that their identifiers have in BiGG, VMH, KEGG or MetaCyc, so a group may be only a fragment of its pathway.

1. 4 carboxy 2 hydroxymuconate 6 semialdehyde dehydrogenase, EC 1.2.1.60
   H2O + NAD+ + 2-Hydroxy-5-carboxymethylmuconate-Semialdehyde -> 2 H+ + NADH + 5-Carboxymethyl-2-hydroxymuconate  (cytosol)

2. 5 carboxy 2 oxohept 3 enedioate decarboxylation
   H+ + 5-Carboxy-2-oxohept-3-enedioate -> CO2 + 2-Hydroxyhepta-2-4-dienedioate  (cytosol)

3. 2-hydroxyhepta-2,4-diene-1,7-dioate isomerase
   2-Hydroxyhepta-2-4-dienedioate <-> 2-Oxohept-3-ene-1,7-dioate  (cytosol)
   Genes: WP_027328130.1

Subsystem: Tyrosine metabolism